1,2-propanediol degradation in Thermosediminibacter litoriperuensis

Class: Polyol metabolism. Proteins placed by automatic annotation (unreviewed entries).

Member: phosphate propanoyltransferase (EC 2.3.1.222). Genes: LZ11_01188 (A0A5S5AV29)
  propanoyl-CoA + phosphate = propanoyl phosphate + CoA [RHEA:28046]
